Organism: Streptomyces typhae. Proteins placed by automatic annotation (unreviewed entries).

Sub-pathway: UMP from uracil
Step 1 of 1: uracil phosphoribosyltransferase (EC 2.4.2.9). Genes: upp (GPA10_32760, A0A6L6X6H1)
  UMP + diphosphate = 5-phospho-alpha-D-ribose 1-diphosphate + uracil [RHEA:13017]

Pathway: UMP biosynthesis via salvage pathway (pyrimidine metabolism) in Streptomyces typhae.
